# COL3A1
Organism: Homo sapiens
Evidence: text mining, prediction, high-throughput screens or automatic expansion of pathway diagrams; not curated as such by hand
Identifier: P02461
Protein name: Collagen alpha-1(III) chain

Text-mined or predicted regulation:
- FOS (Protein c-Fos) induces transcription of COL3A1 [ExTRI; PMID 1903195, 8206947]
- HOXA11 (Homeobox protein Hox-A11) induces transcription of COL3A1 [GEREDB; PMID 18274672]
- JUN (Transcription factor Jun) induces transcription of COL3A1 [ExTRI, RegNetwork, TRED, DoRothEA confidence D; PMID 1903195]
- LMX1B (LIM homeobox transcription factor 1-beta) induces transcription of COL3A1 [GEREDB; PMID 12819019]
- PPARG (Peroxisome proliferator-activated receptor gamma) represses transcription of COL3A1 [GEREDB; PMID 18278065]
- SMAD2 (SMAD family member 2) represses transcription of COL3A1 [GEREDB; PMID 20595680]
- SP1 (Transcription factor Sp1) induces transcription of COL3A1 [ExTRI; PMID 11348466]
- Transcription factors without a cited paper, each regulates transcription of COL3A1: CTCF [ENCODE-proximal, PAZAR, DoRothEA confidence D]; DUX4, E2F7 [ReMap, DoRothEA confidence D]; EP300 [ENCODE-distal]; FOXA1, GATA2, STAT1, TP53 [PAZAR, DoRothEA confidence D]; NFIC, SMAD1 [RegNetwork, TRED, DoRothEA confidence D]